L-tryptophan degradation via kynurenine pathway in Actinocatenispora sera

Class: Amino-acid degradation. Proteins placed by automatic annotation (unreviewed entries).

Sub-pathway: L-kynurenine from L-tryptophan
Step 1 of 2: tryptophan 2,3-dioxygenase (EC 1.13.11.11). Genes: kynA (Asera_64570, A0A810LAI9)
  L-tryptophan + O2 = N-formyl-L-kynurenine [RHEA:24536]
